LPS core biosynthesis in Dokdonella immobilis

Class: Bacterial outer membrane biogenesis. Proteins placed by automatic annotation (unreviewed entries).

Member: lipid IVA 3-deoxy-D-manno-octulosonic acid transferase (EC 2.4.99.12). Genes: SAMN05216289_11472 (A0A1I4Y384)
  lipid IVA (E. coli) + CMP-3-deoxy-beta-D-manno-octulosonate = alpha-Kdo-(2->6)-lipid IVA (E. coli) + CMP + H(+) [RHEA:28066]
Member: 3-deoxy-D-manno-octulosonic acid kinase (EC 2.7.1.166). Genes: kdkA (SAMN05216289_10363, A0A1I4VUK9)
  an alpha-Kdo-(2->6)-lipid IVA + ATP = a 4-O-phospho-alpha-Kdo-(2->6)-lipid IVA + ADP + H(+) [RHEA:74271]
